L-proline biosynthesis in Cnuibacter physcomitrellae

Class: Amino-acid biosynthesis. Proteins placed by automatic annotation (unreviewed entries).

Sub-pathway: L-glutamate 5-semialdehyde from L-glutamate
Step 1 of 2: glutamate 5-kinase (EC 2.7.2.11). Genes: proB (B5808_07750, A0A1X9LT81)
  L-glutamate + ATP = L-glutamyl 5-phosphate + ADP [RHEA:14877]
Step 2 of 2: glutamate-5-semialdehyde dehydrogenase (EC 1.2.1.41). Genes: proA (B5808_07755, A0A1X9LME4)
  L-glutamate 5-semialdehyde + phosphate + NADP(+) = L-glutamyl 5-phosphate + NADPH + H(+) [RHEA:19541]

Sub-pathway: L-proline from L-glutamate 5-semialdehyde
Step 1 of 1: pyrroline-5-carboxylate reductase (EC 1.5.1.2). Genes: proC (B5808_03415, A0A1X9LS83)
  L-proline + NADP(+) = (S)-1-pyrroline-5-carboxylate + NADPH + 2 H(+) [RHEA:14109]
  L-proline + NAD(+) = (S)-1-pyrroline-5-carboxylate + NADH + 2 H(+) [RHEA:14105]

Not placed at a step:
Other members. Genes: B5808_01535 (A0A1X9LIF2)
